Thiamine metabolism - Microbacterium terricola
KEGG pathway mtec00730
Organism: Microbacterium terricola (Prokaryotes > Bacteria > Actinomycetota > Microbacterium)
The steps and any description are KEGG's general ones. This genome's genes are matched to them by orthology.
Only part of this genome's gene assignments is listed here.
Class: Metabolism > Metabolism of cofactors and vitamins

## Reactions
* Thiamin monophosphate => Thiamin diphosphate. ATP + Thiamin monophosphate <=> ADP + Thiamin diphosphate (R00617, EC 2.7.4.16). Catalysed by thiamine-monophosphate kinase: thiL (OAU46_06845).
* Thiamin monophosphate => Thiamine. Thiamin monophosphate + H2O <=> Thiamine + Orthophosphate (R02135, EC 3.1.3.1, 3.1.3.100). Catalysed by alkaline phosphatase: phoA (OAU46_14700); ribosome biogenesis GTPase / thiamine phosphate phosphatase: rsgA (OAU46_10840).
* Thiamin diphosphate => Thiamin monophosphate. Thiamin diphosphate + H2O <=> Thiamin monophosphate + Orthophosphate (R00615, EC 3.6.1.-). Catalysed by ribosome biogenesis GTPase / thiamine phosphate phosphatase: rsgA.
* Thiamin diphosphate => Thiamin triphosphate. Thiamin diphosphate + ADP <=> Thiamin triphosphate + AMP (R11319, EC 2.7.4.3). Catalysed by adenylate kinase: OAU46_12600.
* D-Glyceraldehyde 3-phosphate + Pyruvate => 1-Deoxy-D-xylulose 5-phosphate. Pyruvate + D-Glyceraldehyde 3-phosphate <=> 1-Deoxy-D-xylulose 5-phosphate + CO2 (R05636, EC 2.2.1.7). Catalysed by 1-deoxy-D-xylulose-5-phosphate synthase: dxs (OAU46_08050).
* [Enzyme]-cysteine + L-Cysteine => [Enzyme]-S-sulfanylcysteine. [Enzyme]-cysteine + L-Cysteine <=> [Enzyme]-S-sulfanylcysteine + L-Alanine (R07460, EC 2.8.1.7). Catalysed by cysteine desulfurase: OAU46_06025, OAU46_07190.
